A KEGG organism pathway
Organism: Antarcticirhabdus aurantiaca (Prokaryotes > Bacteria > Alphaproteobacteria > Antarcticirhabdus)
Derived from the reference map by orthology, which does not show that the pathway is active here.

Reactions
- 2-Bromomaleylacetate => 2-Maleylacetate. 2-Bromomaleylacetate + NADH + H+ <=> 2-Maleylacetate + NAD+ + Bromide (R07781, EC 1.3.1.32). Catalysed by maleylacetate reductase: OXU80_01110.
- 3-Fluorocatechol => 2-Fluoro-cis,cis-muconate. 3-Fluorocatechol + Oxygen <=> 2-Fluoro-cis,cis-muconate (R08114, EC 1.13.11.1). Catalysed by catechol 1,2-dioxygenase: OXU80_01105.
- 5-Fluoromuconolactone => 2-Maleylacetate. 5-Fluoromuconolactone + H2O <=> 2-Maleylacetate + Hydrofluoric acid (R08120, EC 3.1.1.45). Catalysed by carboxymethylenebutenolidase: OXU80_15770.
- 4-Fluorocatechol => 3-Fluoro-cis,cis-muconate. 4-Fluorocatechol + Oxygen <=> 3-Fluoro-cis,cis-muconate (R08115, EC 1.13.11.1). Catalysed by catechol 1,2-dioxygenase: OXU80_01105.
- 4-Fluoromuconolactone => 2-Maleylacetate. 4-Fluoromuconolactone + H2O <=> 2-Maleylacetate + Hydrofluoric acid (R08121, EC 3.1.1.45). Catalysed by carboxymethylenebutenolidase: OXU80_15770.

This pathway is Fluorobenzoate degradation - Antarcticirhabdus aurantiaca.
KEGG pathway jav00364
Class: Metabolism > Xenobiotics biodegradation and metabolism
